L-kynurenine degradation in Scopulibacillus darangshiensis

Class: Amino-acid degradation. Proteins placed by automatic annotation (unreviewed entries).

Sub-pathway: L-alanine and anthranilate from L-kynurenine
Step 1 of 1: kynureninase (EC 3.7.1.3). Genes: kynU (EV207_14038, A0A4R2NJJ2), kynU (EV207_11477, A0A4R2P2U1)
  L-kynurenine + H2O = anthranilate + L-alanine + H(+) [RHEA:16813]
  3-hydroxy-L-kynurenine + H2O = 3-hydroxyanthranilate + L-alanine + H(+) [RHEA:25143]
